Pathway: Lipoic acid metabolism - Mesorhizobium mediterraneum
KEGG pathway mmei00785
Organism: Mesorhizobium mediterraneum (Prokaryotes > Bacteria > Alphaproteobacteria > Mesorhizobium)
Genes are placed on KEGG's reference pathway by orthology. The organism may not use every step.
Class: Metabolism > Metabolism of cofactors and vitamins

[Pyruvate oxidation, pyruvate => acetyl-CoA (module M00307, complete in this genome)]
1. Pyruvate + Thiamin diphosphate => 2-(alpha-Hydroxyethyl)thiamine diphosphate. Pyruvate + Thiamin diphosphate <=> 2-(alpha-Hydroxyethyl)thiamine diphosphate + CO2 (R00014, EC 1.2.4.1). Catalysed by pyruvate dehydrogenase E1 component subunit alpha: pdhA (LRP31_21980); pyruvate dehydrogenase E1 component subunit beta: LRP31_21975.
2. 2-(alpha-Hydroxyethyl)thiamine diphosphate + Enzyme N6-(lipoyl)lysine <=> [Dihydrolipoyllysine-residue acetyltransferase] S-acetyldihydrolipoyllysine + Thiamin diphosphate (R03270, EC 1.2.4.1). Catalysed by pyruvate dehydrogenase E1 component subunit alpha: pdhA; pyruvate dehydrogenase E1 component subunit beta: LRP31_21975.
3. [Dihydrolipoyllysine-residue acetyltransferase] S-acetyldihydrolipoyllysine => Acetyl-CoA + Enzyme N6-(dihydrolipoyl)lysine. Acetyl-CoA + Enzyme N6-(dihydrolipoyl)lysine <=> CoA + [Dihydrolipoyllysine-residue acetyltransferase] S-acetyldihydrolipoyllysine (R02569, EC 2.3.1.12). Catalysed by pyruvate dehydrogenase E2 component (dihydrolipoyllysine-residue acetyltransferase): LRP31_21970.
Alternative to steps 1-3: Pyruvate => Acetyl-CoA. Pyruvate + CoA + NAD+ <=> Acetyl-CoA + CO2 + NADH + H+ (R00209, EC 1.2.1.104). Catalysed by pyruvate dehydrogenase E1 component subunit alpha: pdhA; pyruvate dehydrogenase E1 component subunit beta: LRP31_21975; dihydrolipoyl dehydrogenase: lpdA (LRP31_03940), lpdA (LRP31_04500), lpdA (LRP31_21955); pyruvate dehydrogenase E2 component (dihydrolipoyllysine-residue acetyltransferase): LRP31_21970.
4. Enzyme N6-(dihydrolipoyl)lysine <=> Enzyme N6-(lipoyl)lysine. Enzyme N6-(dihydrolipoyl)lysine + NAD+ <=> Enzyme N6-(lipoyl)lysine + NADH + H+ (R07618, EC 1.8.1.4). Catalysed by dihydrolipoyl dehydrogenase: lpdA.

[Lipoic acid biosynthesis, plants and bacteria, octanoyl-ACP => dihydrolipoyl-E2/H (module M00881, complete in this genome)]
1. Octanoyl-[acp] => [Lipoyl-carrier protein E2]-N6-octanoyl-L-lysine. Octanoyl-[acp] + Lipoyl-carrier protein E2 <=> [Lipoyl-carrier protein E2]-N6-octanoyl-L-lysine + Acyl-carrier protein (R12427, EC 2.3.1.181). Catalysed by lipoyl(octanoyl) transferase: lipB (LRP31_17825).
2. [Lipoyl-carrier protein E2]-N6-octanoyl-L-lysine => Enzyme N6-(dihydrolipoyl)lysine. [Lipoyl-carrier protein E2]-N6-octanoyl-L-lysine + [Fe-S] cluster scaffold protein carrying a [4Fe-4S]2+ cluster + 2 S-Adenosyl-L-methionine + 2 Reduced [2Fe-2S] ferredoxin + 8 H+ <=> Enzyme N6-(dihydrolipoyl)lysine + [Fe-S] cluster scaffold protein + 2 Hydrogen sulfide + 4 Fe2+ + 2 L-Methionine + 2 5'-Deoxyadenosine + 2 Oxidized [2Fe-2S] ferredoxin (R12423, EC 2.8.1.8). Catalysed by lipoyl synthase: lipA (LRP31_21945).
3. From the substrate of step 1: Octanoyl-[acp] => [Glycine cleavage system H]-N6-octanoyl-L-lysine. Octanoyl-[acp] + Glycine cleavage system H <=> [Glycine cleavage system H]-N6-octanoyl-L-lysine + Acyl-carrier protein (R12428, EC 2.3.1.181). Catalysed by lipoyl(octanoyl) transferase: lipB.
4. [Glycine cleavage system H]-N6-octanoyl-L-lysine => Dihydrolipoylprotein. [Glycine cleavage system H]-N6-octanoyl-L-lysine + [Fe-S] cluster scaffold protein carrying a [4Fe-4S]2+ cluster + 2 S-Adenosyl-L-methionine + 2 Reduced [2Fe-2S] ferredoxin + 8 H+ <=> Dihydrolipoylprotein + [Fe-S] cluster scaffold protein + 2 Hydrogen sulfide + 4 Fe2+ + 2 L-Methionine + 2 5'-Deoxyadenosine + 2 Oxidized [2Fe-2S] ferredoxin (R12424, EC 2.8.1.8). Catalysed by lipoyl synthase: lipA.

[Glycine cleavage system (module M00621, complete in this genome)]
1. Glycine + Lipoylprotein <=> [Protein]-S8-aminomethyldihydrolipoyllysine + CO2 (R03425, EC 1.4.4.2). Catalysed by glycine cleavage system P protein (glycine dehydrogenase): gcvP (LRP31_19440).
2. [Protein]-S8-aminomethyldihydrolipoyllysine + Tetrahydrofolate <=> Dihydrolipoylprotein + 5,10-Methylenetetrahydrofolate + Ammonia (R04125, EC 2.1.2.10). Catalysed by glycine cleavage system T protein (aminomethyltransferase): LRP31_02995, LRP31_06985, gcvT (LRP31_19450), LRP31_29805, LRP31_29860.
3. Dihydrolipoylprotein <=> Lipoylprotein. Dihydrolipoylprotein + NAD+ <=> Lipoylprotein + NADH + H+ (R03815, EC 1.8.1.4). Catalysed by dihydrolipoyl dehydrogenase: lpdA.
4. From the substrate of step 2: Glycine + Tetrahydrofolate => Ammonia + 5,10-Methylenetetrahydrofolate. Glycine + Tetrahydrofolate + NAD+ <=> 5,10-Methylenetetrahydrofolate + Ammonia + CO2 + NADH + H+ (R01221, EC 1.4.1.27). Catalysed by glycine cleavage system P protein (glycine dehydrogenase): gcvP; dihydrolipoyl dehydrogenase: lpdA; glycine cleavage system T protein (aminomethyltransferase): LRP31_02995, LRP31_06985, gcvT, LRP31_29805, LRP31_29860; glycine cleavage system H protein: gcvH (LRP31_19445).

[Further reactions]
Links Enzyme N6-(dihydrolipoyl)lysine + 2-Methylpropanoyl-CoA and [Dihydrolipoyllysine-residue (2-methylpropanoyl)transferase] S-(2-methylpropanoyl)dihydrolipoyllysine. 2-Methylpropanoyl-CoA + Enzyme N6-(dihydrolipoyl)lysine <=> CoA + [Dihydrolipoyllysine-residue (2-methylpropanoyl)transferase] S-(2-methylpropanoyl)dihydrolipoyllysine (R02662, EC 2.3.1.168). Catalysed by 2-oxoisovalerate dehydrogenase E2 component (dihydrolipoyl transacylase): LRP31_03935.
Links Enzyme N6-(dihydrolipoyl)lysine + (S)-2-Methylbutanoyl-CoA and [Dihydrolipoyllysine-residue (2-methylpropanoyl)transferase] S-(2-methylbutanoyl)dihydrolipoyllysine. (S)-2-Methylbutanoyl-CoA + Enzyme N6-(dihydrolipoyl)lysine <=> CoA + [Dihydrolipoyllysine-residue (2-methylpropanoyl)transferase] S-(2-methylbutanoyl)dihydrolipoyllysine (R03174, EC 2.3.1.168). Catalysed by 2-oxoisovalerate dehydrogenase E2 component (dihydrolipoyl transacylase): LRP31_03935.
Links Enzyme N6-(dihydrolipoyl)lysine + 3-Methylbutanoyl-CoA and [Dihydrolipoyllysine-residue (2-methylpropanoyl)transferase] S-(3-methylbutanoyl)dihydrolipoyllysine. 3-Methylbutanoyl-CoA + Enzyme N6-(dihydrolipoyl)lysine <=> CoA + [Dihydrolipoyllysine-residue (2-methylpropanoyl)transferase] S-(3-methylbutanoyl)dihydrolipoyllysine (R04097, EC 2.3.1.168). Catalysed by 2-oxoisovalerate dehydrogenase E2 component (dihydrolipoyl transacylase): LRP31_03935.
2-Oxoglutarate + Thiamin diphosphate => 3-Carboxy-1-hydroxypropyl-ThPP. 2-Oxoglutarate + Thiamin diphosphate <=> 3-Carboxy-1-hydroxypropyl-ThPP + CO2 (R00621, EC 1.2.4.2). Catalysed by 2-oxoglutarate dehydrogenase E1 component: LRP31_04480.
3-Carboxy-1-hydroxypropyl-ThPP + Enzyme N6-(lipoyl)lysine <=> [Dihydrolipoyllysine-residue succinyltransferase] S-succinyldihydrolipoyllysine + Thiamin diphosphate (R03316, EC 1.2.4.2). Catalysed by 2-oxoglutarate dehydrogenase E1 component: LRP31_04480.
Links Thiamin diphosphate + 3-Methyl-2-oxobutanoic acid and 2-Methyl-1-hydroxypropyl-ThPP. 3-Methyl-2-oxobutanoic acid + Thiamin diphosphate <=> 2-Methyl-1-hydroxypropyl-ThPP + CO2 (R07599, EC 1.2.4.4). Catalysed by 2-oxoisovalerate dehydrogenase E1 component subunit alpha: LRP31_03925; 2-oxoisovalerate dehydrogenase E1 component subunit beta: LRP31_03930.
Links 2-Methyl-1-hydroxypropyl-ThPP + Enzyme N6-(lipoyl)lysine and Thiamin diphosphate + [Dihydrolipoyllysine-residue (2-methylpropanoyl)transferase] S-(2-methylpropanoyl)dihydrolipoyllysine. 2-Methyl-1-hydroxypropyl-ThPP + Enzyme N6-(lipoyl)lysine <=> [Dihydrolipoyllysine-residue (2-methylpropanoyl)transferase] S-(2-methylpropanoyl)dihydrolipoyllysine + Thiamin diphosphate (R07600, EC 1.2.4.4). Catalysed by 2-oxoisovalerate dehydrogenase E1 component subunit alpha: LRP31_03925; 2-oxoisovalerate dehydrogenase E1 component subunit beta: LRP31_03930.
Links Thiamin diphosphate + 4-Methyl-2-oxopentanoate and 3-Methyl-1-hydroxybutyl-ThPP. 4-Methyl-2-oxopentanoate + Thiamin diphosphate <=> 3-Methyl-1-hydroxybutyl-ThPP + CO2 (R07601, EC 1.2.4.4). Catalysed by 2-oxoisovalerate dehydrogenase E1 component subunit alpha: LRP31_03925; 2-oxoisovalerate dehydrogenase E1 component subunit beta: LRP31_03930.
Links 3-Methyl-1-hydroxybutyl-ThPP + Enzyme N6-(lipoyl)lysine and Thiamin diphosphate + [Dihydrolipoyllysine-residue (2-methylpropanoyl)transferase] S-(3-methylbutanoyl)dihydrolipoyllysine. 3-Methyl-1-hydroxybutyl-ThPP + Enzyme N6-(lipoyl)lysine <=> [Dihydrolipoyllysine-residue (2-methylpropanoyl)transferase] S-(3-methylbutanoyl)dihydrolipoyllysine + Thiamin diphosphate (R07602, EC 1.2.4.4). Catalysed by 2-oxoisovalerate dehydrogenase E1 component subunit alpha: LRP31_03925; 2-oxoisovalerate dehydrogenase E1 component subunit beta: LRP31_03930.
Links Thiamin diphosphate + (S)-3-Methyl-2-oxopentanoic acid and 2-Methyl-1-hydroxybutyl-ThPP. (S)-3-Methyl-2-oxopentanoic acid + Thiamin diphosphate <=> 2-Methyl-1-hydroxybutyl-ThPP + CO2 (R07603, EC 1.2.4.4). Catalysed by 2-oxoisovalerate dehydrogenase E1 component subunit alpha: LRP31_03925; 2-oxoisovalerate dehydrogenase E1 component subunit beta: LRP31_03930.
Links 2-Methyl-1-hydroxybutyl-ThPP + Enzyme N6-(lipoyl)lysine and Thiamin diphosphate + [Dihydrolipoyllysine-residue (2-methylpropanoyl)transferase] S-(2-methylbutanoyl)dihydrolipoyllysine. 2-Methyl-1-hydroxybutyl-ThPP + Enzyme N6-(lipoyl)lysine <=> [Dihydrolipoyllysine-residue (2-methylpropanoyl)transferase] S-(2-methylbutanoyl)dihydrolipoyllysine + Thiamin diphosphate (R07604, EC 1.2.4.4). Catalysed by 2-oxoisovalerate dehydrogenase E1 component subunit alpha: LRP31_03925; 2-oxoisovalerate dehydrogenase E1 component subunit beta: LRP31_03930.
[Dihydrolipoyllysine-residue succinyltransferase] S-glutaryldihydrolipoyllysine => Enzyme N6-(dihydrolipoyl)lysine + Glutaryl-CoA. Glutaryl-CoA + Enzyme N6-(dihydrolipoyl)lysine <=> CoA + [Dihydrolipoyllysine-residue succinyltransferase] S-glutaryldihydrolipoyllysine (R02571, EC 2.3.1.61). Catalysed by 2-oxoglutarate dehydrogenase E2 component (dihydrolipoamide succinyltransferase): odhB (LRP31_04485).
[Dihydrolipoyllysine-residue succinyltransferase] S-succinyldihydrolipoyllysine => Succinyl-CoA + Enzyme N6-(dihydrolipoyl)lysine. Succinyl-CoA + Enzyme N6-(dihydrolipoyl)lysine <=> CoA + [Dihydrolipoyllysine-residue succinyltransferase] S-succinyldihydrolipoyllysine (R02570, EC 2.3.1.61). Catalysed by 2-oxoglutarate dehydrogenase E2 component (dihydrolipoamide succinyltransferase): odhB.

[Modules complete in this genome]
Glycine cleavage system (M00621)
Pyruvate oxidation, pyruvate => acetyl-CoA (M00307)
Lipoic acid biosynthesis, plants and bacteria, octanoyl-ACP => dihydrolipoyl-E2/H (M00881)
